Metabolism and regulation

Organism: Salvia hispanica
Source: Plant Reactome R-SHI-2744345; GO: metabolic process (GO:0008152)

Inferred computationally, by protein orthology, from the curated rice pathway; names of forms and residue numbers follow that pathway's proteins.

Sub-pathways:
- Generation of precursor metabolites and energy
- Amino acid metabolism
- Amine and polyamine biosynthesis
- Carbohydrate metabolism
- Cofactor biosyntheses
- Detoxification
- Hormone signaling, transport, and metabolism
- Secondary metabolism
- Fatty acid and lipid metabolism
- Inorganic nutrients metabolism
- Nucleotide metabolism
- Photorespiration

Genes (sub-pathways included) (815): g10045, g10112, g10168, g10274, g10393, g10564, g10565, g10604, g10619, g10629, g10684, g10711, g10771, g10787, g10872, g10877, g10966, g10968, g10982, g10993, g11021, g11036, g1105, g11056, g11098, g11193, g11245, g11288, g11363, g11383, g11395, g11426, g11521, g11673, g11694, g11728, g11791, g11820, g11878, g11902, g11927, g12044, g12072, g12089, g12158, g12190, g12258, g12414, g12429, g12470, g12489, g12495, g12597, g12610, g12693, g12702, g12828, g12841, g12852, g13015, g13032, g13093, g13170, g13185, g13454, g13496, g13536, g13627, g13828, g13830, g13831, g13845, g13855, g13868, g13886, g14201, g14235, g14243, g14260, g14358, g14364, g14372, g14405, g14408, g14430, g14453, g14454, g14513, g14530, g14552, g14568, g14590, g14620, g14675, g14685, g14709, g14742, g14743, g14764, g14821, g14825, g14826, g14827, g14873, g14937, g14991, g15001, g15011, g15013, g15017, g15018, g15019, g15044, g15055, g15168, g15172, g15193, g15241, g15307, g15373, g15380, g15382, g15472, g15562, g15569, g15570, g15698, g15716, g15746, g15920, g15966, g16122, g16179, g16315, g16483, g16639, g16800, g16836, g16864, g16922, g17161, g17226, g17230, g17248, g17289, g17345, g17376, g17391, g17403, g17432, g17571, g17642, g17655, g17671, g17754, g17871, g17906, g18153, g18225, g18273, g18334, g18384, g18499, g18500, g18503, g18513, g18551, g18568, g18608, g18616, g18666, g18703, g18780, g18826, g18828, g18893, g18948, g19048, g19069, g19189, g19200, g19251, g19278, g19294, g19343, g19434, g19451, g19514, g19639, g19657, g19705, g19709, g19715, g19939, g19974, g20061, g20087, g20132, g20137, g20192, g20236, g20324, g20356, g20430, g20497, g20753, g20761, g20844, g20943, g20995, g20996, g21030, g21034, g21116, g21199, g21235, g21364, g21379, g21550, g21559, g21584, g21628, g21646, g21661, g21751, g21794, g21873, g21881, g22003, g22026, g22046, g22080, g22107, g22269, g22347, g22362, g22412, g22422, g22664, g22692, g22729, g22802, g22861, g22871, g22942, g22956, g22986, g23091, g23101, g23154, g23159, g23325, g23346, g23354, g23424, g23426, g23490, g23554, g23558, g23601, g23639, g23643, g23644, g23706, g23720, g23732, g23817, g23948, g24019, g24064, g24201, g24205, g24238, g24250, g24332, g24395, g24400, g24415, g24621, g24684, g24685, g24686, g24727, g24812, g24862, g24933, g24977, g25010, g25238, g25258, g25266, g25303, g25360, g25434, g25646, g25690, g25753, g25814, g25891, g25892, g25907, g25914, g25944, g26014, g26018, g26025, g26045, g26057, g26086, g26151, g26161, g26194, g26214, g26227, g26250, g26298, g26360, g26400, g26604, g26658, g26676, g26724, g26730, g26900, g26906, g26911, g26924, g26933, g26966, g27074, g27165, g27168, g27256, g27365, g27405, g27407, g27433, g27436, g27464, g27501, g27691, g27696, g27701, g27739, g27765, g27766, g27769, g27885, g27891, g27909, g27965, g28098, g28115, g28190, g28191, g28352, g28374, g28470, g28504, g28554, g28580, g28637, g28642, g28658, g28710, g28712, g28755, g28786, g28788, g29117, g29174, g29284, g29397, g29424, g29512, g29562, g29569, g29586, g29703, g29773, g29829, g30136, g30138, g30177, g30273, g30356, g30389, g30528, g30794, g30813, g30825, g30846, g30901, g30985, g31081, g31111, g31239, g31343, g31383, g31393, g31504, g31505, g31514, g31629, g31769, g31829, g31832, g31911, g31935, g32064, g32099, g32113, g32178, g32199, g32222, g32269, g32289, g32325, g32365, g32407, g32494, g32504, g32570, g32580, g32668, g32681, g32700, g32773, g32788, g32805, g32895, g32929, g33022, g33230, g33247, g33448, g33626, g33655, g33671, g33673, g33703, g33766, g33801, g33876, g33930, g33990, g34009, g34014, g34034, g34043, g34087, g34296, g34302, g34439, g34440, g34455, g34465, g34549, g34638, g34640, g34670, g34693, g34703, g34731, g34736, g34821, g34940, g34946, g34983, g35096, g35202, g35242, g35255, g35286, g35309, g35336, g35508, g35531, g35550, g35595, g35655, g35706, g35724, g35749, g35772, g35821, g35889, g35914, g35923, g35926, g36015, g36137, g36141, g36366, g36405, g36543, g36549, g36550, g36593, g36695, g36707, g36713, g36862, g36873, g36906, g36922, g36925, g36948, g37126, g37127, g37129, g37130, g37227, g37279, g37360, g37368, g37374, g37468, g37490, g37746, g37822, g37860, g37921, g37934, g38035, g38149, g38169, g38262, g38399, g38532, g38576, g38653, g38719, g38786, g38789, g38821, g38840, g38842, g38853, g38923, g39132, g39142, g39211, g39216, g39279, g39298, g39322, g39432, g39532, g39534, g39769, g39828, g39901, g39983, g39991, g40004, g40127, g40207, g40275, g40289, g40352, g40408, g40445, g40632, g40669, g40682, g40751, g40753, g40772, g40839, g40875, g41006, g41047, g41088, g41111, g41439, g41496, g41506, g41597, g41635, g41675, g41742, g41818, g41834, g41898, g41900, g41911, g41926, g41929, g42040, g42124, g42144, g42183, g42262, g42395, g42396, g42397, g42402, g42403, g42414, g42431, g42460, g42472, g42520, g42581, g42608, g42653, g42683, g42727, g42728, g42763, g42801, g43144, g43207, g43236, g43253, g43280, g43284, g43296, g43343, g43372, g43463, g43475, g43526, g43549, g43627, g43640, g43676, g43787, g43789, g43890, g43926, g43986, g43995, g44032, g44098, g44167, g44171, g44175, g44196, g44199, g44361, g44394, g44494, g44587, g44637, g44670, g44749, g44764, g44913, g44941, g44992, g45018, g45032, g45043, g45046, g45079, g45092, g45106, g45142, g45153, g45203, g45205, g45382, g45388, g45397, g45401, g45770, g45848, g45861, g45876, g45878, g45976, g46022, g46064, g46113, g46370, g46449, g46451, g46505, g46523, g46575, g46579, g46590, g46660, g46803, g46810, g47222, g47240, g47288, g47296, g47347, g47352, g47436, g47519, g47550, g47553, g47664, g47786, g47799, g47809, g47813, g47867, g47944, g47975, g48096, g48130, g48152, g48190, g48241, g48252, g48297, g48517, g48577, g4874, g4894, g4895, g4937, g4941, g4949, g5040, g5065, g5091, g5167, g5221, g5403, g5475, g5560, g5614, g5683, g5703, g5705, g5706, g5725, g5772, g5815, g5939, g5964, g5972, g5992, g6048, g6059, g6078, g6084, g6126, g6135, g6180, g6283, g6400, g6404, g6415, g6460, g6521, g6594, g6684, g6808, g6815, g6830, g6864, g6962, g6984, g7070, g7074, g7087, g7107, g7179, g7196, g7205, g7210, g7385, g7395, g7401, g7450, g7477, g7504, g7651, g7722, g7810, g7836, g7904, g7985, g8004, g8148, g8233, g8243, g8244, g8306, g8320, g8346, g8372, g8446, g8548, g8621, g8664, g8737, g8738, g8741, g8787, g8792, g8898, g8992, g9000, g9181, g9254, g9307, g9520, g9539, g9613, g9619, g9711, g9720, g9728, g9766, g9858, g9960
Oryza sativa Japonica Group genes: RBOHE, RBOHF